Pathway: Terpenoid backbone biosynthesis - Paraburkholderia phenoliruptrix
KEGG pathway bpx00900
Organism: Paraburkholderia phenoliruptrix (Prokaryotes > Bacteria > Betaproteobacteria > Paraburkholderia)
Projected from a reference pathway through KEGG orthologs, so not all of it need apply to this organism.
Class: Metabolism > Metabolism of terpenoids and polyketides

Terpenoids, also known as isoprenoids, are a large class of natural products consisting of isoprene (C5) units. There are two biosynthetic pathways, the mevalonate pathway and the non-mevalonate pathway or the MEP/DOXP pathway, for the terpenoid building blocks: isopentenyl diphosphate (IPP) and dimethylallyl diphosphate (DMAPP). The action of prenyltransferases then generates higher-order building blocks: geranyl diphosphate (GPP), farsenyl diphosphate (FPP), and geranylgeranyl diphosphate (GGPP), which are the precursors of monoterpenoids (C10), sesquiterpenoids (C15), and diterpenoids (C20), respectively. Condensation of these building blocks gives rise to the precursors of sterols (C30) and carotenoids (C40). The MEP/DOXP pathway is absent in higher animals and fungi, but in green plants the MEP/DOXP and mevalonate pathways co-exist in separate cellular compartments. The MEP/DOXP pathway, operating in the plastids, is responsible for the formation of essential oil monoterpenes and linalyl acetate, some sesquiterpenes, diterpenes, and carotenoids and phytol. The mevalonate pathway, operating in the cytosol, gives rise to triterpenes, sterols, and most sesquiterpenes.

C5 isoprenoid biosynthesis, non-mevalonate pathway (module M00096, partly present):
1) D-Glyceraldehyde 3-phosphate + Pyruvate <=> 1-Deoxy-D-xylulose 5-phosphate. Pyruvate + D-Glyceraldehyde 3-phosphate <=> 1-Deoxy-D-xylulose 5-phosphate + CO2 (R05636, EC 2.2.1.7). Catalysed by 1-deoxy-D-xylulose-5-phosphate synthase: BUPH_01519.
2) 1-Deoxy-D-xylulose 5-phosphate => 2-C-Methyl-D-erythritol 4-phosphate. 2-C-Methyl-D-erythritol 4-phosphate + NADP+ <=> 1-Deoxy-D-xylulose 5-phosphate + NADPH + H+ (R05688, EC 1.1.1.267). Catalysed by 1-deoxy-D-xylulose-5-phosphate reductoisomerase: BUPH_02728.
3) 2-C-Methyl-D-erythritol 4-phosphate => 4-(Cytidine 5'-diphospho)-2-C-methyl-D-erythritol. 2-C-Methyl-D-erythritol 4-phosphate + CTP <=> 4-(Cytidine 5'-diphospho)-2-C-methyl-D-erythritol + Diphosphate (R05633, EC 2.7.7.60). Catalysed by 2-C-methyl-D-erythritol 4-phosphate cytidylyltransferase: BUPH_02236.
4) 4-(Cytidine 5'-diphospho)-2-C-methyl-D-erythritol => 2-Phospho-4-(cytidine 5'-diphospho)-2-C-methyl-D-erythritol. 4-(Cytidine 5'-diphospho)-2-C-methyl-D-erythritol + ATP <=> 2-Phospho-4-(cytidine 5'-diphospho)-2-C-methyl-D-erythritol + ADP (R05634, EC 2.7.1.148). Catalysed by 4-diphosphocytidyl-2-C-methyl-D-erythritol kinase: BUPH_04199.
5) 2-Phospho-4-(cytidine 5'-diphospho)-2-C-methyl-D-erythritol => 2-C-Methyl-D-erythritol 2,4-cyclodiphosphate. 2-Phospho-4-(cytidine 5'-diphospho)-2-C-methyl-D-erythritol <=> 2-C-Methyl-D-erythritol 2,4-cyclodiphosphate + CMP (R05637, EC 4.6.1.12). Catalysed by 2-C-methyl-D-erythritol 2,4-cyclodiphosphate synthase: BUPH_02235.
6) 2-C-Methyl-D-erythritol 2,4-cyclodiphosphate => 1-Hydroxy-2-methyl-2-butenyl 4-diphosphate. 2-C-Methyl-D-erythritol 2,4-cyclodiphosphate + 2 Reduced ferredoxin <=> 1-Hydroxy-2-methyl-2-butenyl 4-diphosphate + H2O + 2 Oxidized ferredoxin (R08689, EC 1.17.7.1). Catalysed by (E)-4-hydroxy-3-methylbut-2-enyl-diphosphate synthase: BUPH_02828. Alternatively: 1-Hydroxy-2-methyl-2-butenyl 4-diphosphate + H2O + Oxidized flavodoxin <=> 2-C-Methyl-D-erythritol 2,4-cyclodiphosphate + Reduced flavodoxin (R10859, EC 1.17.7.3). Catalysed by (E)-4-hydroxy-3-methylbut-2-enyl-diphosphate synthase: BUPH_02828.
7) 1-Hydroxy-2-methyl-2-butenyl 4-diphosphate => Isopentenyl diphosphate. 1-Hydroxy-2-methyl-2-butenyl 4-diphosphate + 2 Reduced ferredoxin + 2 H+ <=> Isopentenyl diphosphate + 2 Oxidized ferredoxin + H2O (R05884, EC 1.17.7.4). Catalysed by 4-hydroxy-3-methylbut-2-en-1-yl diphosphate reductase: BUPH_03330, BUPH_01318.
8) Isopentenyl diphosphate <=> Dimethylallyl diphosphate. Reaction R01123. No gene is listed for this step.

C10-C20 isoprenoid biosynthesis, bacteria (module M00364, partly present):
1) Dimethylallyl diphosphate + Isopentenyl diphosphate => Geranyl diphosphate. Dimethylallyl diphosphate + Isopentenyl diphosphate <=> Diphosphate + Geranyl diphosphate (R01658, EC 2.5.1.1). Catalysed by farnesyl diphosphate synthase: BUPH_01518.
2) Geranyl diphosphate + Isopentenyl diphosphate => trans,trans-Farnesyl diphosphate. Geranyl diphosphate + Isopentenyl diphosphate <=> Diphosphate + trans,trans-Farnesyl diphosphate (R02003, EC 2.5.1.10). Catalysed by farnesyl diphosphate synthase: BUPH_01518.
3) trans,trans-Farnesyl diphosphate + Isopentenyl diphosphate => Geranylgeranyl diphosphate. Reaction R02061. No gene is listed for this step.

Further reactions:
- Acetyl-CoA <=> Acetoacetyl-CoA. 2 Acetyl-CoA <=> CoA + Acetoacetyl-CoA (R00238, EC 2.3.1.9). Catalysed by acetyl-CoA C-acetyltransferase: BUPH_02202, BUPH_04089, BUPH_02481, BUPH_02258, BUPH_02263, BUPH_01938.
- trans-Anhydromevalonate 5-phosphate => Isopentenyl phosphate. trans-Anhydromevalonate 5-phosphate <=> Isopentenyl phosphate + CO2 (R12895, EC 4.1.1.126). Catalysed by flavin prenyltransferase: BUPH_06256.
- 1-Hydroxy-2-methyl-2-butenyl 4-diphosphate => Dimethylallyl diphosphate. Dimethylallyl diphosphate + 2 Oxidized ferredoxin + H2O <=> 1-Hydroxy-2-methyl-2-butenyl 4-diphosphate + 2 Reduced ferredoxin + 2 H+ (R08210, EC 1.17.7.4). Catalysed by 4-hydroxy-3-methylbut-2-en-1-yl diphosphate reductase: BUPH_03330, BUPH_01318.
- trans,trans-Farnesyl diphosphate => di-trans,poly-cis-Undecaprenyl diphosphate. trans,trans-Farnesyl diphosphate + 8 Isopentenyl diphosphate <=> di-trans,poly-cis-Undecaprenyl diphosphate + 8 Diphosphate (R06447, EC 2.5.1.31). Catalysed by undecaprenyl diphosphate synthase: BUPH_02730.
- trans,trans-Farnesyl diphosphate => all-trans-Octaprenyl diphosphate. trans,trans-Farnesyl diphosphate + 5 Isopentenyl diphosphate <=> all-trans-Octaprenyl diphosphate + 5 Diphosphate (R09248, EC 2.5.1.90). Catalysed by octaprenyl-diphosphate synthase: BUPH_03618.
- S-Farnesyl protein => Protein C-terminal S-farnesyl-L-cysteine. S-Farnesyl protein + H2O <=> Protein C-terminal S-farnesyl-L-cysteine + Peptide (R09845, EC 3.4.24.84). Catalysed by STE24 endopeptidase: BUPH_03171.

Compounds on the reference map, across all species:
Pyruvate; Acetyl-CoA; D-Glyceraldehyde 3-phosphate; Isopentenyl diphosphate; Dimethylallyl diphosphate; Acetoacetyl-CoA; Geranyl diphosphate; Geranylgeranyl diphosphate; (S)-3-Hydroxy-3-methylglutaryl-CoA; (R)-Mevalonate; trans,trans-Farnesyl diphosphate; (R)-5-Phosphomevalonate; (2E,6E)-Farnesol; (R)-5-Diphosphomevalonate; all-trans-Hexaprenyl diphosphate; cis-1,4-Polyisoprene; 2-trans,6-trans-Farnesal; all-trans-Nonaprenyl diphosphate; all-trans-Octaprenyl diphosphate; all-trans-Heptaprenyl diphosphate; Protein C-terminal S-farnesyl-L-cysteine; di-trans,poly-cis-Undecaprenyl diphosphate; Protein C-terminal S-farnesyl-L-cysteine methyl ester; Phytyl diphosphate; ditrans,polycis-Polyprenyl diphosphate; Polyprenol; 2-C-Methyl-D-erythritol 4-phosphate; 4-(Cytidine 5'-diphospho)-2-C-methyl-D-erythritol; 2-Phospho-4-(cytidine 5'-diphospho)-2-C-methyl-D-erythritol; 1-Deoxy-D-xylulose 5-phosphate; 2-C-Methyl-D-erythritol 2,4-cyclodiphosphate; 1-Hydroxy-2-methyl-2-butenyl 4-diphosphate; Isoprene; 2-cis,6-trans-Farnesyl diphosphate; all-trans-Decaprenyl diphosphate; trans,octacis-Decaprenyl diphosphate; Farnesylcysteine; 2-cis,6-cis-Farnesyl diphosphate; tritrans,heptacis-Undecaprenyl diphosphate; trans,polycis-Polyprenyl diphosphate; S-Farnesyl protein; trans,trans-Farnesyl phosphate; Isopentenyl phosphate; (R)-Mevalonate 3-phosphate; (R)-Mevalonate 3,5-bisphosphate; trans-Anhydromevalonate 5-phosphate

Related pathways:
- Glycolysis / Gluconeogenesis; Steroid biosynthesis; Ubiquinone and other terpenoid-quinone biosynthesis; Cysteine and methionine metabolism; Carotenoid biosynthesis; Sesquiterpenoid and triterpenoid biosynthesis
